Organism: Imhoffiella purpurea. Proteins placed by automatic annotation (unreviewed entries).

Sub-pathway: CMP-3-deoxy-D-manno-octulosonate from 3-deoxy-D-manno-octulosonate and CTP
Step 1 of 1: 3-deoxy-manno-octulosonate cytidylyltransferase (EC 2.7.7.38). Genes: kdsB (D779_0142, W9UX03)
  3-deoxy-alpha-D-manno-oct-2-ulosonate + CTP = CMP-3-deoxy-beta-D-manno-octulosonate + diphosphate [RHEA:23448]

Pathway: CMP-3-deoxy-D-manno-octulosonate biosynthesis (nucleotide-sugar biosynthesis) in Imhoffiella purpurea.
